Organism: Conexivisphaera calida. Proteins placed by automatic annotation (unreviewed entries).

Member: sn-glycerol-1-phosphate dehydrogenase (EC 1.1.1.261). Genes: egsA (NAS2_0294, A0A4P2VC31)
  sn-glycerol 1-phosphate + NAD(+) = dihydroxyacetone phosphate + NADH + H(+) [RHEA:21412]
  sn-glycerol 1-phosphate + NADP(+) = dihydroxyacetone phosphate + NADPH + H(+) [RHEA:21416]
Member: phosphoglycerol geranylgeranyltransferase (EC 2.5.1.41). Genes: NAS2_1641 (A0A4P2VIP2)
  sn-glycerol 1-phosphate + (2E,6E,10E)-geranylgeranyl diphosphate = sn-3-O-(geranylgeranyl)glycerol 1-phosphate + diphosphate [RHEA:23404]

Pathway: glycerophospholipid metabolism (membrane lipid metabolism) in Conexivisphaera calida.
